Chlorocyclohexane and chlorobenzene degradation - Rathayibacter rathayi
KEGG pathway rry00361
Organism: Rathayibacter rathayi (Prokaryotes > Bacteria > Actinomycetota > Rathayibacter)
Genes are placed on KEGG's reference pathway by orthology. The organism may not use every step.
Class: Metabolism > Xenobiotics biodegradation and metabolism

Reactions:
  2,5-Dichloro-carboxymethylenebut-2-en-4-olide => 2,5-Dichloro-4-oxohex-2-enedioate. 2,5-Dichloro-carboxymethylenebut-2-en-4-olide + H2O <=> 2,5-Dichloro-4-oxohex-2-enedioate (R06835, EC 3.1.1.45). Catalysed by carboxymethylenebutenolidase: C1O28_10395, C1O28_00435.
  cis-2-Chloro-4-carboxymethylenebut-2-en-1,4-olide => 2-Chloromaleylacetate. cis-2-Chloro-4-carboxymethylenebut-2-en-1,4-olide + H2O <=> 2-Chloromaleylacetate (R05511, EC 3.1.1.45). Catalysed by carboxymethylenebutenolidase: C1O28_10395, C1O28_00435.
  trans-4-Carboxymethylenebut-2-en-4-olide => 2-Maleylacetate. trans-4-Carboxymethylenebut-2-en-4-olide + H2O <=> 2-Maleylacetate (R06838, EC 3.1.1.45). Catalysed by carboxymethylenebutenolidase: C1O28_10395, C1O28_00435.
  cis-4-Carboxymethylenebut-2-en-4-olide => 2-Maleylacetate. cis-4-Carboxymethylenebut-2-en-4-olide + H2O <=> 2-Maleylacetate (R03893, EC 3.1.1.45). Catalysed by carboxymethylenebutenolidase: C1O28_10395, C1O28_00435.
  Protoanemonin => cis-Acetylacrylate. Protoanemonin + H2O <=> cis-Acetylacrylate (R05510, EC 3.1.1.45). Catalysed by carboxymethylenebutenolidase: C1O28_10395, C1O28_00435.
  4-Chlorocatechol => 5-Chloro-2-hydroxymuconic semialdehyde. 4-Chlorocatechol + Oxygen <=> 5-Chloro-2-hydroxymuconic semialdehyde (R05406, EC 1.13.11.2). Catalysed by catechol 2,3-dioxygenase: C1O28_12505.
  2,3,5-Trichlorodienelactone => 2,3,5-Trichloromaleylacetate. 2,3,5-Trichlorodienelactone + H2O <=> 2,3,5-Trichloromaleylacetate (R09136, EC 3.1.1.45). Catalysed by carboxymethylenebutenolidase: C1O28_10395, C1O28_00435.
